Proline degradation in Trichocoleus desertorum NBK24

Genome GCF_030409055.1 (Cyanobacteriota); 2 of 2 orthologous groups present.

- AdhE, Succinate-semialdehyde dehydrogenase (COG1012; EC 1.2.1.16): PH595_RS07605 (WP_290227445.1, 455 aa), PH595_RS08960 (WP_290227736.1, 1004 aa), PH595_RS12670 (WP_290221017.1, 455 aa)
  (1) succinate semialdehyde + NADP(+) + H2O = succinate + NADPH + 2 H(+). (2) succinate semialdehyde + NAD(+) + H2O = succinate + NADH + 2 H(+)
- PutA, Proline dehydrogenase (COG0506; EC 1.5.5.2): PH595_RS08960 (WP_290227736.1, 1004 aa)
  L-proline + a quinone = (S)-1-pyrroline-5-carboxylate + a quinol + H(+)
